Organism: Natronolimnohabitans innermongolicus JCM 12255. Proteins placed by automatic annotation (unreviewed entries).

Sub-pathway: glycine from L-serine
Step 1 of 1: glycine hydroxymethyltransferase (EC 2.1.2.1). Genes: glyA (C493_00875, L9XK28)
  (6R)-5,10-methylene-5,6,7,8-tetrahydrofolate + glycine + H2O = (6S)-5,6,7,8-tetrahydrofolate + L-serine [RHEA:15481]

Pathway: glycine biosynthesis (amino-acid biosynthesis) in Natronolimnohabitans innermongolicus JCM 12255.
